A KEGG organism pathway
Organism: Bartonella sp. 1-1C (Prokaryotes > Bacteria > Alphaproteobacteria > Bartonella)
Projected from a reference pathway through KEGG orthologs, so not all of it need apply to this organism.

## Reaction sequence 1
1) Glycine + Lipoylprotein <=> [Protein]-S8-aminomethyldihydrolipoyllysine + CO2 (R03425, EC 1.4.4.2). Catalysed by glycine cleavage system P protein (glycine dehydrogenase): B11Cv2_008290.
2) [Protein]-S8-aminomethyldihydrolipoyllysine + Tetrahydrofolate <=> Dihydrolipoylprotein + 5,10-Methylenetetrahydrofolate + Ammonia (R04125, EC 2.1.2.10). Catalysed by glycine cleavage system T protein (aminomethyltransferase): B11Cv2_008310.
3) Dihydrolipoylprotein => Lipoylprotein. Dihydrolipoylprotein + NAD+ <=> Lipoylprotein + NADH + H+ (R03815, EC 1.8.1.4). Catalysed by dihydrolipoyl dehydrogenase: B11Cv2_007500, B11Cv2_012870.
4) From the substrate of step 2: Glycine + Tetrahydrofolate => Ammonia + 5,10-Methylenetetrahydrofolate. Glycine + Tetrahydrofolate + NAD+ <=> 5,10-Methylenetetrahydrofolate + Ammonia + CO2 + NADH + H+ (R01221, EC 1.4.1.27). Catalysed by glycine cleavage system P protein (glycine dehydrogenase): B11Cv2_008290; dihydrolipoyl dehydrogenase: B11Cv2_007500, B11Cv2_012870; glycine cleavage system T protein (aminomethyltransferase): B11Cv2_008310; glycine cleavage system H protein: B11Cv2_008300.

## Further reactions
- L-Aspartate => 4-Phospho-L-aspartate. ATP + L-Aspartate <=> ADP + 4-Phospho-L-aspartate (R00480, EC 2.7.2.4). Catalysed by aspartate kinase: B11Cv2_002330.
- 4-Phospho-L-aspartate => L-Aspartate 4-semialdehyde. L-Aspartate 4-semialdehyde + Orthophosphate + NADP+ <=> 4-Phospho-L-aspartate + NADPH + H+ (R02291, EC 1.2.1.11). Catalysed by aspartate-semialdehyde dehydrogenase: B11Cv2_008340.
- Glycine <=> L-Serine. 5,10-Methylenetetrahydrofolate + Glycine + H2O <=> Tetrahydrofolate + L-Serine (R00945, EC 2.1.2.1). Catalysed by glycine hydroxymethyltransferase: B11Cv2_005260.
- L-Serine => Pyruvate. L-Serine <=> Pyruvate + Ammonia (R00220, EC 4.3.1.17). Catalysed by L-serine dehydratase: B11Cv2_004660.
- L-Serine => Phosphatidylserine. CDP-diacylglycerol + L-Serine <=> CMP + Phosphatidylserine (R01800, EC 2.7.8.8). Catalysed by CDP-diacylglycerol---serine O-phosphatidyltransferase: B11Cv2_008040.
- 2-Phospho-D-glycerate <=> 3-Phospho-D-glycerate (R01518, EC 5.4.2.11). Catalysed by 2,3-bisphosphoglycerate-dependent phosphoglycerate mutase: B11Cv2_010570.

This pathway is Glycine, serine and threonine metabolism - Bartonella sp. 1-1C.
KEGG pathway baro00260
Class: Metabolism > Amino acid metabolism

Serine is derived from 3-phospho-D-glycerate, an intermediate of glycolysis, and glycine is derived from serine. Threonine is an essential amino acid, which animals cannot synthesize. In bacteria and plants, threonine is derived from aspartate.

## Modules complete in this genome
- Glycine cleavage system (M00621)
